EMBL GEMs Prauserella marina DSM 45268: Glycine, serine, alanine, and threonine metabolism
Organism: Prauserella marina DSM 45268
3 reactions and 3 genes.
The model file names no subsystems; reactions are grouped by the subsystem or pathway that their identifiers have in BiGG, VMH, KEGG or MetaCyc, so a group may be only a fragment of its pathway.

- L-Homoserine + NAD+ <=> L-Aspartate 4-semialdehyde + H+ + NADH in the cytosol. HSDx (EC 1.1.1.3), encoded by WP_091806782.1.
- L-Allo-threonine => Acetaldehyde + Glycine in the cytosol. L-allo-Threonine Aldolase (EC 4.1.2.5), encoded by WP_091802927.1 or WP_091805861.1.
- L-Threonine => Acetaldehyde + Glycine in the cytosol. Threonine aldolase (EC 4.1.2.5), encoded by WP_091802927.1 or WP_091805861.1.